Osmoregulated periplasmic glucan (OPG) biosynthesis in Marinobacter santoriniensis NKSG1

Class: Glycan metabolism. Proteins placed by automatic annotation (unreviewed entries).

Other members. Genes: MSNKSG1_07043 (M7CPM0), mdoD (MSNKSG1_07023, M7CR09)
